One subsystem of Gut microbiome atlas model msp_1386, a genome-scale metabolic model of unclassified Ruminococcaceae (metagenomic species pangenome msp_1386): 4 reactions.
The model file names no subsystems; reactions are grouped by the subsystem or pathway that their identifiers have in BiGG, VMH, KEGG or MetaCyc, so a group may be only a fragment of its pathway.

1. Citrate oxaloacetate-lyase ((pro-3S)-CH2COO- -> acetyl-CoA), EC 2.3.3.1, 2.3.3.3, 4.1.3.7
   H2O + Acetyl-CoA + Oxaloacetate -> CoA + H+ + Citrate  (cytosol)

2. Isocitrate:NAD+ oxidoreductase (decarboxylating), EC 1.1.1.41, 1.1.1.286
   NAD + Isocitrate -> NADH + CO2 + 2-Oxoglutarate  (cytosol)

3. (S)-Malate hydro-lyase, EC 4.2.1.2
   L-Malate <-> H2O + Fumarate  (cytosol)

4. Succinate:ubiquinone oxidoreductase, EC 1.3.5.1
   Succinate + Q <-> Fumarate + QH2  (cytosol)

Subsystem: Citrate cycle (TCA cycle)